EMBL GEMs Halomonas anticariensis FP35 DSM 16096: Lysine metabolism
Organism: Halomonas anticariensis FP35 DSM 16096
16 reactions and 12 genes.
The model file names no subsystems; reactions are grouped by the subsystem or pathway that their identifiers have in BiGG, VMH, KEGG or MetaCyc, so a group may be only a fragment of its pathway.

- L-Lysine + O2 -> CO2 + H+ + H2O + 5-Aminopentanamide in the cytosol. Lysine oxygenase (EC 1.13.12.2), no gene assigned.
- H2O + 5-Aminopentanamide -> 5-Aminopentanoate + Ammonia in the cytosol. APENTAMAH (EC 3.5.1.30), encoded by WP_016417482.1.
- 2-Oxoglutarate + 5-Aminopentanoate <-> L-Glutamate + 5-Oxopentanoate in the cytosol. 5-aminopentanoate:2-oxoglutarate aminotransferase (EC 2.6.1.48), encoded by WP_016416488.1.
- L-Glutamate + 2 Oxoadipate <-> 2-Oxoglutarate + L 2 Aminoadipate in the cytosol. 2 aminoadipate transaminase (EC 2.6.1.39), no gene assigned.
- 2-Oxoglutarate + D-Lysine <-> D-Glutamate + 6-Amino-2-oxohexanoate in the cytosol. D Lysine2 oxoglutarate aminotransferase, no gene assigned.
- 6-Amino-2-oxohexanoate <-> H2O + Delta1-Piperideine-2-carboxylate in the cytosol. PPD2CSPp spontaneous cyclization reaction, no gene assigned.
- H+ + NADPH + Delta1-Piperideine-2-carboxylate -> NADP+ + L-Pipecolate in the cytosol. L PipecolateNADP 2 oxidoreductase (EC 1.5.1.21), encoded by WP_016418686.1.
- O2 + L-Pipecolate -> H+ + Hydrogen peroxide + 2,3,4,5-Tetrahydropyridine-2-carboxylate in the cytosol. L Pipecolateoxygen 1 6 oxidoreductase (EC 1.5.3.7), encoded by WP_016418994.1.
- H+ + H2O + 2,3,4,5-Tetrahydropyridine-2-carboxylate <-> L 2 Aminoadipate 6 semialdehyde in the cytosol. AAPSAS (EC 1.2.1.31, 1.4.1.18), no gene assigned.
- H2O + NAD+ + L 2 Aminoadipate 6 semialdehyde -> 2 H+ + NADH + L 2 Aminoadipate in the cytosol. L-aminoadipate-semialdehyde dehydrogenase (NADH) (EC 1.2.1.31), encoded by WP_016418995.1.
- H2O + NAD+ + 5-Oxopentanoate -> 2 H+ + NADH + Glutarate in the cytosol. Glutarate-semialdehyde:NAD+ oxidoreductase (EC 1.2.1.20), encoded by WP_016416117.1 or WP_016417599.1 or WP_016417643.1.
- ATP + CoA + Glutarate -> ADP + Phosphate + Glutaryl-CoA in the cytosol. Glutaryl-CoA synthetase (EC 6.2.1.6), encoded by WP_016416524.1.
- FAD + H+ + Glutaryl-CoA -> Crotonoyl-CoA + CO2 + FADH2 in the cytosol. Glutaryl-CoA dehydrogenase (citosol) (EC 1.3.99.7), encoded by WP_016415312.1.
- L-Lysine <-> D-Lysine in the cytosol. Lysine racemase (EC 5.1.1.9), no gene assigned.
- H+ + 2 Oxoadipate + Lipoamide -> CO2 + S-Glutaryldihydrolipoamide in the cytosol. 2 Oxoadipatelipoamde 2 oxidoreductase decarboxylating and acceptor succinylating (EC 1.2.4.2), encoded by WP_016416527.1.
- CoA + S-Glutaryldihydrolipoamide -> Dihydrolipoamide + Glutaryl-CoA in the cytosol. Glutaryl CoAdihydrolipoamide S succinyltransferase (EC 2.3.1.61), encoded by WP_021029139.1.